Lipoprotein biosynthesis (diacylglyceryl transfer) in Halomonas chromatireducens

Class: Protein modification. Proteins placed by automatic annotation (unreviewed entries).

Member: phosphatidylglycerol--prolipoprotein diacylglyceryl transferase (EC 2.5.1.145). Genes: lgt_1 (LOKO_00693, A0A0X8HBV4), lgt_2 (LOKO_02834, A0A0X8HG06)
  L-cysteinyl-[prolipoprotein] + a 1,2-diacyl-sn-glycero-3-phospho-(1'-sn-glycerol) = an S-1,2-diacyl-sn-glyceryl-L-cysteinyl-[prolipoprotein] + sn-glycerol 1-phosphate + H(+) [RHEA:56712]
